A KEGG organism pathway
Organism: Podarcis muralis (common wall lizard) (Eukaryotes > Animals > Reptiles > Squamata)
Genes are placed on KEGG's reference pathway by orthology. The organism may not use every step.

Reaction sequence 1
1. D-Mannose => D-Mannose 6-phosphate. ATP + D-Mannose <=> ADP + D-Mannose 6-phosphate (R01326, EC 2.7.1.1). Catalysed by hexokinase: HK3 (114591431), 114597200, HK1 (114597201), HK2 (114602649).
2. D-Mannose 6-phosphate <=> D-Mannose 1-phosphate (R01818, EC 5.4.2.8). Catalysed by phosphomannomutase: PMM2 (114584575), PMM1 (114605211).
3. D-Mannose 1-phosphate => GDP-mannose. GTP + D-Mannose 1-phosphate <=> Diphosphate + GDP-mannose (R00885, EC 2.7.7.13). Catalysed by mannose-1-phosphate guanylyltransferase: GMPPB (114591493), GMPPA (114602626).

Reaction sequence 2
1. GDP-mannose => GDP-4-dehydro-6-deoxy-D-mannose. GDP-mannose <=> GDP-4-dehydro-6-deoxy-D-mannose + H2O (R00888, EC 4.2.1.47). Catalysed by GDPmannose 4,6-dehydratase: GMDS (114600963).
2. GDP-4-dehydro-6-deoxy-D-mannose => GDP-L-fucose. GDP-L-fucose + NADP+ <=> GDP-4-dehydro-6-deoxy-D-mannose + NADPH + H+ (R05692, EC 1.1.1.271). Catalysed by GDP-L-fucose synthase: GFUS (114600196).

Further reactions
* D-Fructose 6-phosphate <=> D-Mannose 6-phosphate. D-Mannose 6-phosphate <=> D-Fructose 6-phosphate (R00772, EC 5.3.1.8). Catalysed by mannose-6-phosphate isomerase: MPI (114603998).
* D-Fructose => D-Fructose 6-phosphate. ATP + D-Fructose <=> ADP + D-Fructose 6-phosphate (R00760, EC 2.7.1.1). Catalysed by hexokinase: HK3, 114597200, HK1, HK2.
* D-Fructose 6-phosphate => D-Fructose 1,6-bisphosphate. ATP + D-Fructose 6-phosphate <=> ADP + D-Fructose 1,6-bisphosphate (R00756, EC 2.7.1.11). Catalysed by 6-phosphofructokinase 1: PFKM (114586390), PFKL (114597703), PFKP (114607225).
* D-Fructose 1,6-bisphosphate => D-Fructose 6-phosphate. D-Fructose 1,6-bisphosphate + H2O <=> D-Fructose 6-phosphate + Orthophosphate (R00762, EC 3.1.3.11). Catalysed by fructose-1,6-bisphosphatase I: 114606603, 114606778, 114606811.
* D-Fructose 1,6-bisphosphate <=> D-Glyceraldehyde 3-phosphate. D-Fructose 1,6-bisphosphate <=> Glycerone phosphate + D-Glyceraldehyde 3-phosphate (R01068, EC 4.1.2.13). Catalysed by fructose-bisphosphate aldolase, class I: ALDOA (114581852), ALDOC (114585662), ALDOB (114587776).
* D-Glyceraldehyde 3-phosphate <=> Glycerone phosphate (R01015, EC 5.3.1.1). Catalysed by triosephosphate isomerase (TIM): TPI1 (114587774).
* beta-D-Fructose 2,6-bisphosphate => D-Fructose 6-phosphate. beta-D-Fructose 2,6-bisphosphate + H2O <=> D-Fructose 6-phosphate + Orthophosphate (R00763, EC 3.1.3.46). Catalysed by 6-phosphofructo-2-kinase / fructose-2,6-biphosphatase 3: PFKFB3 (114605940); fructose-2,6-bisphosphatase: TIGAR (114596927); 6-phosphofructo-2-kinase / fructose-2,6-biphosphatase 1: PFKFB1 (114588163); 6-phosphofructo-2-kinase / fructose-2,6-biphosphatase 2: PFKFB2 (114599334); 6-phosphofructo-2-kinase / fructose-2,6-biphosphatase 4: PFKFB4 (114591605).
* D-Fructose => D-Fructose 1-phosphate. ATP + D-Fructose <=> ADP + D-Fructose 1-phosphate (R00866, EC 2.7.1.3). Catalysed by ketohexokinase: 114593444, KHK (114595007).
* D-Fructose 1-phosphate <=> Glycerone phosphate + D-Glyceraldehyde (R02568, EC 4.1.2.13). Catalysed by fructose-bisphosphate aldolase, class I: ALDOA, ALDOC, ALDOB.
* D-Glyceraldehyde => D-Glyceraldehyde 3-phosphate. ATP + D-Glyceraldehyde <=> ADP + D-Glyceraldehyde 3-phosphate (R01059, EC 2.7.1.28). Catalysed by triose/dihydroxyacetone kinase / FAD-AMP lyase (cyclizing): TKFC (114600735).
* beta-D-Fructose 2,6-bisphosphate => beta-D-Fructose 6-phosphate. beta-D-Fructose 2,6-bisphosphate + H2O <=> beta-D-Fructose 6-phosphate + Orthophosphate (R02731, EC 3.1.3.46). Catalysed by 6-phosphofructo-2-kinase / fructose-2,6-biphosphatase 3: PFKFB3; fructose-2,6-bisphosphatase: TIGAR.
* D-Sorbitol <=> D-Fructose. D-Sorbitol + NAD+ <=> D-Fructose + NADH + H+ (R00875, EC 1.1.1.14). Catalysed by L-iditol 2-dehydrogenase: SORD (114584327).
* D-Sorbitol <=> alpha-D-Glucose. D-Sorbitol + NADP+ <=> alpha-D-Glucose + NADPH + H+ (R01787, EC 1.1.1.21). Catalysed by aldehyde reductase: 114605229.
* L-Fucose => L-Fucose 1-phosphate. ATP + L-Fucose <=> ADP + L-Fucose 1-phosphate (R03161, EC 2.7.1.52). Catalysed by fucokinase: FCSK (114601860).
* L-Fucose 1-phosphate <=> GDP-L-fucose. GTP + L-Fucose 1-phosphate <=> Diphosphate + GDP-L-fucose (R01951, EC 2.7.7.30). Catalysed by fucose-1-phosphate guanylyltransferase: TNNI3K (114598440).
* L-Fucose => L-Fucono-1,5-lactone. L-Fucose + NAD+ <=> L-Fucono-1,5-lactone + NADH + H+ (R08926, EC 1.1.1.122). Catalysed by D-threo-aldose 1-dehydrogenase: HSD17B14 (114581497).
* L-Fuconate => 2-Dehydro-3-deoxy-L-fuconate. L-Fuconate <=> 2-Dehydro-3-deoxy-L-fuconate + H2O (R03688, EC 4.2.1.68). Catalysed by L-fuconate dehydratase: ENOSF1 (114600704).

This pathway is Fructose and mannose metabolism - Podarcis muralis (common wall lizard).
KEGG pathway pmua00051
Class: Metabolism > Carbohydrate metabolism

Modules complete in this genome
* GDP-L-Fuc biosynthesis, GDP-Man => GDP-L-Fuc (M01016)
* GDP-Man biosynthesis, Man => GDP-Man (M01015)
* GDP-Man biosynthesis, Fru-6P => GDP-Man (M01000)
